L-arginine biosynthesis in Clostridium kluyveri DSM 555

Class: Amino-acid biosynthesis. Proteins placed by automatic annotation (unreviewed entries).

Sub-pathway: N(2)-acetyl-L-ornithine from L-glutamate
Step 1 of 4: amino-acid N-acetyltransferase (EC 2.3.1.1); glutamate N-acetyltransferase (EC 2.3.1.35). Genes: argJ (CKL_1554, A5N8G5)
  L-glutamate + acetyl-CoA = N-acetyl-L-glutamate + CoA + H(+) [RHEA:24292]
  N(2)-acetyl-L-ornithine + L-glutamate = N-acetyl-L-glutamate + L-ornithine [RHEA:15349]
Step 4 of 4: acetylornithine transaminase (EC 2.6.1.11). Genes: argD (CKL_1556, A5N8G7)
  N(2)-acetyl-L-ornithine + 2-oxoglutarate = N-acetyl-L-glutamate 5-semialdehyde + L-glutamate [RHEA:18049]

Sub-pathway: carbamoyl phosphate from bicarbonate
Step 1 of 1: carbamoyl-phosphate synthase (glutamine-hydrolyzing) (EC 6.3.5.5). Genes: carA (CKL_2375, A5MZU1), carA (CKL_0649, A5N5X2)
  hydrogencarbonate + L-glutamine + 2 ATP + H2O = carbamoyl phosphate + L-glutamate + 2 ADP + phosphate + 2 H(+) [RHEA:18633]
  L-glutamine + H2O = L-glutamate + NH4(+) [RHEA:15889]
Step 1 of 1: carbamoyl-phosphate synthase (glutamine-hydrolyzing) (EC 6.3.5.5); carbamoyl-phosphate synthase (ammonia) (EC 6.3.4.16). Genes: carB (CKL_2374, A5MZU0), carB1 (CKL_0650, A5N5X3)
  hydrogencarbonate + L-glutamine + 2 ATP + H2O = carbamoyl phosphate + L-glutamate + 2 ADP + phosphate + 2 H(+) [RHEA:18633]
  hydrogencarbonate + NH4(+) + 2 ATP = carbamoyl phosphate + 2 ADP + phosphate + 2 H(+) [RHEA:18029]
